Cell cycle organisation > mitosis and meiosis > meiotic recombination > meiotic double strand break initiation > meiotic topoisomerase-VI complex > component b/MTOP6b
Solanum tuberosum, MapMan bin assignment (PLAZA 5.0)

Identifier: 13.3.5.2.1.2
Parent bin: Cell cycle organisation > mitosis and meiosis > meiotic recombination > meiotic double strand break initiation > meiotic topoisomerase-VI complex

Genes assigned to this bin (1):
- PGSC0003DMG401026086
